Aminobenzoate degradation in Streptococcus sanguinis SK1057
Subsystem of AGORA2 Streptococcus sanguinis SK1057, a genome-scale metabolic model of Streptococcus sanguinis SK1057, version 2.01. It holds 3 reactions and 4 genes.

1. 4 hydroxybenzoate carboxy lyase phenol forming
   4-hydroxybenzoate + H+ ⇌ CO2 + Phenol  (cytosol)
   Genes: WP_004187164.1 or HMPREF9394_RS04125
   MetaNetX MNXR7063

2. 4-Nitrophenyl phosphate phosphohydrolase, EC 3.1.3.1, 3.1.3.2, 3.1.3.41
   4-nitrophenyl phosphate(2-) + H2O → H+ + phosphate + 4-Hydroxynitrobenzene, p-Nitrophenol  (cytosol)
   Genes: WP_004186270.1
   MetaNetX MNXR6332

3. Dihydrophloroglucinol hydrolase
   Dihydrophloroglucinol + H2O ⇌ 3-Hydroxy-5-oxohexanoate + H+  (cytosol)
   Genes: HMPREF9394_RS01615